Pathway: Styrene degradation - Streptomyces viridifaciens
KEGG pathway svr00643
Organism: Streptomyces viridifaciens (Prokaryotes > Bacteria > Actinomycetota > Streptomyces)
Derived from the reference map by orthology, which does not show that the pathway is active here.
Class: Metabolism > Xenobiotics biodegradation and metabolism

[Reactions]
Homogentisate => 4-Maleylacetoacetate. Homogentisate + Oxygen <=> 4-Maleylacetoacetate (R02519, EC 1.13.11.5). Catalysed by homogentisate 1,2-dioxygenase: CP971_06660.
4-Fumarylacetoacetate => Fumarate + Acetoacetate. Acetoacetate + Fumarate <=> 4-Fumarylacetoacetate + H2O (R01364, EC 3.7.1.2). Catalysed by fumarylacetoacetase: fahA (CP971_06670).
Acrylamide => Acrylic acid. Acrylic acid + Ammonia <=> Acrylamide + H2O (R05551, EC 3.5.1.4). Catalysed by amidase: CP971_03410, CP971_09830.
2-Phenylacetamide => Phenylacetic acid. 2-Phenylacetamide + H2O <=> Phenylacetic acid + Ammonia (R02540, EC 3.5.1.4). Catalysed by amidase: CP971_03410, CP971_09830.
Phenylacetonitrile => Phenylacetic acid. Phenylacetonitrile + 2 H2O <=> Phenylacetic acid + Ammonia (R07855, EC 3.5.5.1). Catalysed by nitrilase: CP971_04050.
